Heparan sulfate biosynthesis in Ophiophagus hannah

Class: Glycan metabolism. Proteins placed by automatic annotation (unreviewed entries).

Member: [heparan sulfate]-glucosamine N-sulfotransferase (EC 2.8.2.8). Genes: Ndst1 (L345_02872, V8PAE2)
  alpha-D-glucosaminyl-[heparan sulfate](n) + 3'-phosphoadenylyl sulfate = N-sulfo-alpha-D-glucosaminyl-[heparan sulfate](n) + adenosine 3',5'-bisphosphate + 2 H(+) [RHEA:21980]
Member: protein xylosyltransferase (EC 2.4.2.26). Genes: XYLT1 (L345_13933, V8NE08)
  L-seryl-[protein] + UDP-alpha-D-xylose = 3-O-(beta-D-xylosyl)-L-seryl-[protein] + UDP + H(+) [RHEA:50192]
Other members. Genes: NDST2 (L345_05528, V8P2D1)
